Pathway: Sphingolipid metabolism - Contarinia nasturtii (swede midge)
KEGG pathway cns00600
Organism: Contarinia nasturtii (swede midge) (Eukaryotes > Animals > Insects > Diptera)
The steps and any description are KEGG's general ones. This genome's genes are matched to them by orthology.
Class: Metabolism > Lipid metabolism

Sphingosine biosynthesis (module M00099, complete in this genome):
(1) Palmitoyl-CoA => 3-Dehydrosphinganine. Palmitoyl-CoA + L-Serine <=> 3-Dehydrosphinganine + CoA + CO2 (R01281, EC 2.3.1.50). Catalysed by serine palmitoyltransferase: Spt-I (116340833), lace (116341694).
(2) 3-Dehydrosphinganine => Sphinganine. Sphinganine + NADP+ <=> 3-Dehydrosphinganine + NADPH + H+ (R02978, EC 1.1.1.102). Catalysed by 3-dehydrosphinganine reductase: Kdsr (116348725).
(3) Sphinganine => Dihydroceramide. Acyl-CoA + Sphinganine <=> CoA + Dihydroceramide (R06517, EC 2.3.1.291). Catalysed by sphingoid base N-palmitoyltransferase: 116349858.
(4) Dihydroceramide => N-Acylsphingosine. Dihydroceramide + 2 Ferrocytochrome b5 + Oxygen + 2 H+ <=> N-Acylsphingosine + 2 Ferricytochrome b5 + 2 H2O (R06519, EC 1.14.19.17). Catalysed by sphingolipid 4-desaturase/C4-monooxygenase: ifc (116336945).
(5) N-Acylsphingosine => Sphingosine. N-Acylsphingosine + H2O <=> Fatty acid + Sphingosine (R01494, EC 3.5.1.23). Catalysed by alkaline ceramidase: bwa (116339824).

Sphingosine degradation (module M00100, complete in this genome):
(1) Sphingosine => Sphingosine 1-phosphate. Sphingosine + ATP <=> Sphingosine 1-phosphate + ADP (R01926, EC 2.7.1.91). Catalysed by sphingosine kinase: 116345651.
(2) Sphingosine 1-phosphate => Ethanolamine phosphate. Sphingosine 1-phosphate <=> Ethanolamine phosphate + Hexadecenal (R06516, EC 4.1.2.27). Catalysed by sphinganine-1-phosphate aldolase: Sply (116341913).

Further reactions:
  N-Acylsphingosine => Glucosylceramide. UDP-glucose + N-Acylsphingosine <=> UDP + Glucosylceramide (R01497, EC 2.4.1.80). Catalysed by ceramide glucosyltransferase: 116338046, 116340268.
  Sphinganine => Sphinganine 1-phosphate. ATP + Sphinganine <=> ADP + Sphinganine 1-phosphate (R02976, EC 2.7.1.91). Catalysed by sphingosine kinase: 116345651.
  Sphinganine 1-phosphate => Ethanolamine phosphate. Sphinganine 1-phosphate <=> Ethanolamine phosphate + Hexadecanal (R02464, EC 4.1.2.27). Catalysed by sphinganine-1-phosphate aldolase: Sply.
  Sphinganine 1-phosphate => Sphinganine. Sphinganine 1-phosphate + H2O <=> Sphinganine + Orthophosphate (R06520, EC 3.1.3.4). Catalysed by phospholipid phosphatase: 116347901, 116352128; sphingosine-1-phosphate phosphotase 2: 116337008.
  N-Acylsphingosine => Ceramide 1-phosphate. ATP + N-Acylsphingosine <=> ADP + Ceramide 1-phosphate (R01495, EC 2.7.1.138). Catalysed by ceramide kinase: 116350882.
  Ceramide 1-phosphate => N-Acylsphingosine. Ceramide 1-phosphate + H2O <=> N-Acylsphingosine + Orthophosphate (R06522, EC 3.1.3.4). Catalysed by phospholipid phosphatase: 116347901, 116352128; sphingosine-1-phosphate phosphotase 2: 116337008.
  N-Acylsphingosine => Ceramide phosphoethanolamine. CDP-ethanolamine + N-Acylsphingosine <=> CMP + Ceramide phosphoethanolamine (R01503, EC 2.7.8.48). Catalysed by ceramide phosphoethanolamine synthase: Cpes (116349052).
  Sphingomyelin => N-Acylsphingosine. Sphingomyelin + H2O <=> N-Acylsphingosine + Choline phosphate (R02541, EC 3.1.4.12). Catalysed by sphingomyelin phosphodiesterase: 116343806, 116341359; sphingomyelin phosphodiesterase 2: nSMase (116340888); sphingomyelin phosphodiesterase 4: 116338838.
  N-Acylsphingosine <=> Sphingomyelin. N-Acylsphingosine + Phosphatidylcholine <=> Sphingomyelin + 1,2-Diacyl-sn-glycerol (R08969, EC 2.7.8.27). Catalysed by sphingomyelin synthase / ceramide phosphoethanolamine synthase / phosphatidylethanolamine phospholipase C: 116344803.
  N-Acylsphingosine => Ceramide phosphoethanolamine. Phosphatidylethanolamine + N-Acylsphingosine <=> Ceramide phosphoethanolamine + 1,2-Diacyl-sn-glycerol (R13541, EC 2.7.8.48). Catalysed by sphingomyelin synthase / ceramide phosphoethanolamine synthase / phosphatidylethanolamine phospholipase C: 116344803.
  Sphingosine => N-Acylsphingosine. Acyl-CoA + Sphingosine <=> CoA + N-Acylsphingosine (R01496, EC 2.3.1.291). Catalysed by sphingoid base N-palmitoyltransferase: 116349858.
  Glucosylceramide => N-Acylsphingosine. Glucosylceramide + H2O <=> D-Glucose + N-Acylsphingosine (R01498, EC 3.2.1.45). Catalysed by glucosylceramidase: 116339431, 116339914, 116339915, 116339916, 116343703; non-lysosomal glucosylceramidase: 116339699.
  Lactosylceramide => Glucosylceramide. Lactosylceramide + H2O <=> Glucosylceramide + D-Galactose (R03355, EC 3.2.1.23). Catalysed by beta-galactosidase: 116345112, 116349096.
  Gangliotriaosylceramide-II3 sulfate => Lactosylceramide sulfate. Gangliotriaosylceramide-II3 sulfate + H2O <=> Lactosylceramide sulfate + N-Acetyl-D-galactosamine (R12963, EC 3.2.1.52). Catalysed by hexosaminidase: 116338012, Hexo1 (116345937), Hexo2 (116346356), 116350073.
  Sphingosine 1-phosphate => Sphingosine. Sphingosine 1-phosphate + H2O <=> Sphingosine + Orthophosphate (R06521, EC 3.1.3.4). Catalysed by phospholipid phosphatase: 116347901, 116352128; sphingosine-1-phosphate phosphotase 2: 116337008.
  Globoside => alpha-D-Galactosyl-(1->4)-beta-D-galactosyl-(1->4)-beta-D-glucosyl-(1<->1)-ceramide. alpha-D-Galactosyl-(1->4)-beta-D-galactosyl-(1->4)-beta-D-glucosyl-(1<->1)-ceramide + N-Acetyl-D-galactosamine <=> Globoside + H2O (R04184, EC 3.2.1.52). Catalysed by hexosaminidase: 116338012, Hexo1, Hexo2, 116350073.
  D-Galactosyl-N-acetyl-D-galactosaminyl-(N-acetylneuraminyl)-D-galactosyl-D-glucosylceramide => N-Acetyl-D-galactosaminyl-(N-acetylneuraminyl)-D-galactosyl-D-glucosylceramide. D-Galactosyl-N-acetyl-D-galactosaminyl-(N-acetylneuraminyl)-D-galactosyl-D-glucosylceramide + H2O <=> N-Acetyl-D-galactosaminyl-(N-acetylneuraminyl)-D-galactosyl-D-glucosylceramide + D-Galactose (R04633, EC 3.2.1.23). Catalysed by beta-galactosidase: 116345112, 116349096.
  N-Acetyl-D-galactosaminyl-(N-acetylneuraminyl)-D-galactosyl-D-glucosylceramide => GM3. N-Acetyl-D-galactosaminyl-(N-acetylneuraminyl)-D-galactosyl-D-glucosylceramide + H2O <=> GM3 + N-Acetyl-D-galactosamine (R04586, EC 3.2.1.52). Catalysed by hexosaminidase: 116338012, Hexo1, Hexo2, 116350073.
  GA1 => GA2. GA1 + H2O <=> GA2 + D-Galactose (R05112, EC 3.2.1.23). Catalysed by beta-galactosidase: 116345112, 116349096.
  GA2 => Lactosylceramide. GA2 + H2O <=> Lactosylceramide + N-Acetyl-D-galactosamine (R03492, EC 3.2.1.52). Catalysed by hexosaminidase: 116338012, Hexo1, Hexo2, 116350073.
  D-Glucosylsphingosine => Sphingosine. D-Glucosylsphingosine + H2O <=> D-Glucose + Sphingosine (R13178, EC 3.2.1.45). Catalysed by glucosylceramidase: 116339431, 116339914, 116339915, 116339916, 116343703; non-lysosomal glucosylceramidase: 116339699.

Other genes on the map:
  116346633: uncharacterized protein LOC116346633 [K12382]
  116348273: prosaposin-like isoform X1 [K12382]

Modules complete in this genome:
  Sphingosine biosynthesis (M00099)
  Sphingosine degradation (M00100)
  Ceramide biosynthesis (M00094)
